A KEGG organism pathway
Organism: Parabacteroides johnsonii (Prokaryotes > Bacteria > Bacteroidota > Parabacteroides)
Projected from a reference pathway through KEGG orthologs, so not all of it need apply to this organism.

Reaction sequence 1
1) Propanoyl-CoA => (S)-Methylmalonyl-CoA. ATP + Propanoyl-CoA + HCO3- <=> ADP + Orthophosphate + (S)-Methylmalonyl-CoA (R01859, EC 6.4.1.3). Catalysed by propionyl-CoA carboxylase beta subunit: LK449_18350.
2) (S)-Methylmalonyl-CoA <=> (R)-Methylmalonyl-CoA. (R)-Methylmalonyl-CoA <=> (S)-Methylmalonyl-CoA (R02765, EC 5.1.99.1). Catalysed by methylmalonyl-CoA/ethylmalonyl-CoA epimerase: mce (LK449_10210).
3) (R)-Methylmalonyl-CoA <=> Succinyl-CoA (R00833, EC 5.4.99.2). Catalysed by methylmalonyl-CoA mutase: scpA (LK449_12925), mutA (LK449_12930).

Further reactions
L-Leucine <=> 4-Methyl-2-oxopentanoate. L-Leucine + 2-Oxoglutarate <=> 4-Methyl-2-oxopentanoate + L-Glutamate (R01090, EC 2.6.1.42). Catalysed by branched-chain amino acid aminotransferase: LK449_08650.
4-Methyl-2-oxopentanoate + Thiamin diphosphate => 3-Methyl-1-hydroxybutyl-ThPP. 4-Methyl-2-oxopentanoate + Thiamin diphosphate <=> 3-Methyl-1-hydroxybutyl-ThPP + CO2 (R07601, EC 1.2.4.4). Catalysed by 2-oxoisovalerate dehydrogenase E1 component: LK449_08125.
3-Methyl-1-hydroxybutyl-ThPP + Enzyme N6-(lipoyl)lysine <=> [Dihydrolipoyllysine-residue (2-methylpropanoyl)transferase] S-(3-methylbutanoyl)dihydrolipoyllysine + Thiamin diphosphate (R07602, EC 1.2.4.4). Catalysed by 2-oxoisovalerate dehydrogenase E1 component: LK449_08125.
Enzyme N6-(dihydrolipoyl)lysine => Enzyme N6-(lipoyl)lysine. Enzyme N6-(dihydrolipoyl)lysine + NAD+ <=> Enzyme N6-(lipoyl)lysine + NADH + H+ (R07618, EC 1.8.1.4). Catalysed by dihydrolipoyl dehydrogenase: lpdA (LK449_08110), lpdA (LK449_16765).
3-Methyl-2-oxobutanoic acid + Thiamin diphosphate => 2-Methyl-1-hydroxypropyl-ThPP. 3-Methyl-2-oxobutanoic acid + Thiamin diphosphate <=> 2-Methyl-1-hydroxypropyl-ThPP + CO2 (R07599, EC 1.2.4.4). Catalysed by 2-oxoisovalerate dehydrogenase E1 component: LK449_08125.
2-Methyl-1-hydroxypropyl-ThPP + Enzyme N6-(lipoyl)lysine <=> [Dihydrolipoyllysine-residue (2-methylpropanoyl)transferase] S-(2-methylpropanoyl)dihydrolipoyllysine + Thiamin diphosphate (R07600, EC 1.2.4.4). Catalysed by 2-oxoisovalerate dehydrogenase E1 component: LK449_08125.
(S)-3-Methyl-2-oxopentanoic acid + Thiamin diphosphate => 2-Methyl-1-hydroxybutyl-ThPP. (S)-3-Methyl-2-oxopentanoic acid + Thiamin diphosphate <=> 2-Methyl-1-hydroxybutyl-ThPP + CO2 (R07603, EC 1.2.4.4). Catalysed by 2-oxoisovalerate dehydrogenase E1 component: LK449_08125.
Enzyme N6-(lipoyl)lysine + 2-Methyl-1-hydroxybutyl-ThPP => [Dihydrolipoyllysine-residue (2-methylpropanoyl)transferase] S-(2-methylbutanoyl)dihydrolipoyllysine + Thiamin diphosphate. 2-Methyl-1-hydroxybutyl-ThPP + Enzyme N6-(lipoyl)lysine <=> [Dihydrolipoyllysine-residue (2-methylpropanoyl)transferase] S-(2-methylbutanoyl)dihydrolipoyllysine + Thiamin diphosphate (R07604, EC 1.2.4.4). Catalysed by 2-oxoisovalerate dehydrogenase E1 component: LK449_08125.
L-Valine <=> 3-Methyl-2-oxobutanoic acid. L-Valine + 2-Oxoglutarate <=> 3-Methyl-2-oxobutanoic acid + L-Glutamate (R01214, EC 2.6.1.42). Catalysed by branched-chain amino acid aminotransferase: LK449_08650.
L-Isoleucine <=> (S)-3-Methyl-2-oxopentanoic acid. L-Isoleucine + 2-Oxoglutarate <=> (S)-3-Methyl-2-oxopentanoic acid + L-Glutamate (R02199, EC 2.6.1.42). Catalysed by branched-chain amino acid aminotransferase: LK449_08650.

This pathway is Valine, leucine and isoleucine degradation - Parabacteroides johnsonii.
KEGG pathway pjo00280
Class: Metabolism > Amino acid metabolism
